Organism: Magnaporthiopsis poae ATCC 64411. Proteins placed by automatic annotation (unreviewed entries).

Member: UDP-N-acetylglucosamine--dolichyl-phosphate N-acetylglucosaminephosphotransferase (EC 2.7.8.15). Genes: MAPG_00486 (A0A0C4DL48)
  a di-trans,poly-cis-dolichyl phosphate + UDP-N-acetyl-alpha-D-glucosamine = an N-acetyl-alpha-D-glucosaminyl-diphospho-di-trans,poly-cis-dolichol + UMP [RHEA:13289]
Member: dolichyl-phosphate beta-D-mannosyltransferase (EC 2.4.1.83). Genes: MAPG_07859 (A0A0C4E5T4)
  a di-trans,poly-cis-dolichyl phosphate + GDP-alpha-D-mannose = a di-trans,poly-cis-dolichyl beta-D-mannosyl phosphate + GDP [RHEA:21184]
Member: dolichyl-diphosphooligosaccharide--protein glycotransferase (EC 2.4.99.18). Genes: MAPG_06443 (A0A0C4E217)
  a di-trans,poly-cis-dolichyl diphosphooligosaccharide + L-asparaginyl-[protein] = N(4)-(oligosaccharide-(1->4)-N-acetyl-beta-D-glucosaminyl-(1->4)-N-acetyl-beta-D-glucosaminyl)-L-asparaginyl-[protein] + a di-trans,poly-cis-dolichyl diphosphate + H(+) [RHEA:22980]
Member: dolichyl-P-Man:Man5GlcNAc2-PP-dolichol alpha-1,3-mannosyltransferase (EC 2.4.1.258). Genes: MAPG_01381 (A0A0C4DNJ3)
  an alpha-D-Man-(1->2)-alpha-D-Man-(1->2)-alpha-D-Man-(1->3)-[alpha-D-Man-(1->6)]-beta-D-Man-(1->4)-beta-D-GlcNAc-(1->4)-alpha-D-GlcNAc-diphospho-di-trans,poly-cis-dolichol + a di-trans,poly-cis-dolichyl beta-D-mannosyl phosphate = an alpha-D-Man-(1->2)-alpha-D-Man-(1->2)-alpha-D-Man-(1->3)-[alpha-D-Man-(1->3)-alpha-D-Man-(1->6)]-beta-D-Man-(1->4)-beta-D-GlcNAc-(1->4)-alpha-D-GlcNAc-diphospho-di-trans,poly-cis-dolichol + a di-trans,poly-cis-dolichyl phosphate + H(+) [RHEA:29527]
Member: dolichyl-P-Man:Man7GlcNAc2-PP-dolichol alpha-1,6-mannosyltransferase (EC 2.4.1.260). Genes: MAPG_04351 (A0A0C4DWH1)
  an alpha-D-Man-(1->2)-alpha-D-Man-(1->2)-alpha-D-Man-(1->3)-[alpha-D-Man-(1->2)-alpha-D-Man-(1->3)-alpha-D-Man-(1->6)]-beta-D-Man-(1->4)-beta-D-GlcNAc-(1->4)-alpha-D-GlcNAc-diphospho-di-trans,poly-cis-dolichol + a di-trans,poly-cis-dolichyl beta-D-mannosyl phosphate = an alpha-D-Man-(1->2)-alpha-D-Man-(1->2)-alpha-D-Man-(1->3)-[alpha-D-Man-(1->2)-alpha-D-Man-(1->3)-[alpha-D-Man-(1->6)]-alpha-D-Man-(1->6)]-beta-D-Man-(1->4)-beta-D-GlcNAc-(1->4)-alpha-D-GlcNAc-diphospho-di-trans,poly-cis-dolichol + a di-trans,poly-cis-dolichyl phosphate + H(+) [RHEA:29535]
Member: dolichyl-P-Glc:Glc2Man9GlcNAc2-PP-dolichol alpha-1,2-glucosyltransferase (EC 2.4.1.256). Genes: MAPG_01397 (A0A0C4DNK5)
  an alpha-D-Glc-(1->3)-alpha-D-Glc-(1->3)-alpha-D-Man-(1->2)-alpha-D-Man-(1->2)-alpha-D-Man-(1->3)-[alpha-D-Man-(1->2)-alpha-D-Man-(1->3)-[alpha-D-Man-(1->2)-alpha-D-Man-(1->6)]-alpha-D-Man-(1->6)]-beta-D-Man-(1->4)-beta-D-GlcNAc-(1->4)-alpha-D-GlcNAc-diphospho-di-trans,poly-cis-dolichol + a di-trans,poly-cis-dolichyl beta-D-glucosyl phosphate = a alpha-D-Glc-(1->2)-alpha-D-Glc-(1->3)-alpha-D-Glc-(1->3)-alpha-D-Man-(1->2)-alpha-D-Man-(1->2)-alpha-D-Man-(1->3)-[alpha-D-Man-(1->2)-alpha-D-Man-(1->3)-[alpha-D-Man-(1->2)-alpha-D-Man-(1->6)]-alpha-D-Man-(1->6)]-beta-D-Man-(1->4)-beta-D-GlcNAc-(1->4)-alpha-D-GlcNAc-diphospho-di-trans,poly-cis-dolichol + a di-trans,poly-cis-dolichyl phosphate + H(+) [RHEA:29543]
Member: dolichyl-P-Glc:Glc1Man9GlcNAc2-PP-dolichol alpha-1,3-glucosyltransferase (EC 2.4.1.265). Genes: MAPG_07941 (A0A0C4E612)
  an alpha-D-Glc-(1->3)-alpha-D-Man-(1->2)-alpha-D-Man-(1->2)-alpha-D-Man-(1->3)-[alpha-D-Man-(1->2)-alpha-D-Man-(1->3)-[alpha-D-Man-(1->2)-alpha-D-Man-(1->6)]-alpha-D-Man-(1->6)]-beta-D-Man-(1->4)-beta-D-GlcNAc-(1->4)-alpha-D-GlcNAc-diphospho-di-trans,poly-cis-dolichol + a di-trans,poly-cis-dolichyl beta-D-glucosyl phosphate = an alpha-D-Glc-(1->3)-alpha-D-Glc-(1->3)-alpha-D-Man-(1->2)-alpha-D-Man-(1->2)-alpha-D-Man-(1->3)-[alpha-D-Man-(1->2)-alpha-D-Man-(1->3)-[alpha-D-Man-(1->2)-alpha-D-Man-(1->6)]-alpha-D-Man-(1->6)]-beta-D-Man-(1->4)-beta-D-GlcNAc-(1->4)-alpha-D-GlcNAc-diphospho-di-trans,poly-cis-dolichol + a di-trans,poly-cis-dolichyl phosphate + H(+) [RHEA:31307]
Member: ditrans,polycis-polyprenyl diphosphate synthase [(2E,6E)-farnesyl diphosphate specific] (EC 2.5.1.87). Genes: MAPG_02703 (A0A0C4DS30)
  n isopentenyl diphosphate + (2E,6E)-farnesyl diphosphate = a di-trans,poly-cis-polyprenyl diphosphate + n diphosphate [RHEA:53008]
Member: dolichyl-phosphate-mannose--protein mannosyltransferase (EC 2.4.1.109). Genes: MAPG_03215 (A0A0C4DTE9), MAPG_08599 (A0A0C4E7S7), MAPG_10380 (A0A0C4ECF6)
  a di-trans,poly-cis-dolichyl beta-D-mannosyl phosphate + L-threonyl-[protein] = 3-O-(alpha-D-mannosyl)-L-threonyl-[protein] + a di-trans,poly-cis-dolichyl phosphate + H(+) [RHEA:53396]
  a di-trans,poly-cis-dolichyl beta-D-mannosyl phosphate + L-seryl-[protein] = 3-O-(alpha-D-mannosyl)-L-seryl-[protein] + a di-trans,poly-cis-dolichyl phosphate + H(+) [RHEA:17377]
Member: mannosyl-oligosaccharide 1,2-alpha-mannosidase (EC 3.2.1.113). Genes: MAPG_03267 (A0A0C4DTJ8), MAPG_11088 (A0A0C4EEB7)
  N(4)-(alpha-D-Man-(1->2)-alpha-D-Man-(1->2)-alpha-D-Man-(1->3)-[alpha-D-Man-(1->2)-alpha-D-Man-(1->3)-[alpha-D-Man-(1->2)-alpha-D-Man-(1->6)]-alpha-D-Man-(1->6)]-beta-D-Man-(1->4)-beta-D-GlcNAc-(1->4)-beta-D-GlcNAc)-L-asparaginyl-[protein] (N-glucan mannose isomer 9A1,2,3B1,2,3) + 4 H2O = N(4)-(alpha-D-Man-(1->3)-[alpha-D-Man-(1->3)-[alpha-D-Man-(1->6)]-alpha-D-Man-(1->6)]-beta-D-Man-(1->4)-beta-D-GlcNAc-(1->4)-beta-D-GlcNAc)-L-asparaginyl-[protein] (N-glucan mannose isomer 5A1,2) + 4 beta-D-mannose [RHEA:56008]
  N(4)-(alpha-D-Man-(1->2)-alpha-D-Man-(1->2)-alpha-D-Man-(1->3)-[alpha-D-Man-(1->3)-[alpha-D-Man-(1->2)-alpha-D-Man-(1->6)]-alpha-D-Man-(1->6)]-beta-D-Man-(1->4)-beta-D-GlcNAc-(1->4)-beta-D-GlcNAc)-L-asparaginyl-[protein] (N-glucan mannose isomer 8A1,2,3B1,3) + 3 H2O = N(4)-(alpha-D-Man-(1->3)-[alpha-D-Man-(1->3)-[alpha-D-Man-(1->6)]-alpha-D-Man-(1->6)]-beta-D-Man-(1->4)-beta-D-GlcNAc-(1->4)-beta-D-GlcNAc)-L-asparaginyl-[protein] (N-glucan mannose isomer 5A1,2) + 3 beta-D-mannose [RHEA:56028]
Member: polyprenal reductase (EC 1.3.1.94). Genes: MAPG_07959 (A0A0C4E629)
  a di-trans,poly-cis-dolichal + NADP(+) = a di-trans,poly-cis-polyprenal + NADPH + H(+) [RHEA:80727]
Other members. Genes: MAPG_01841 (A0A0C4DPS0), MAPG_02190 (A0A0C4DQP4), MAPG_02628 (A0A0C4DRW1), MAPG_03699 (A0A0C4DUQ7), MAPG_03896 (A0A0C4DV95), MAPG_04087 (A0A0C4DVS6), MAPG_04291 (A0A0C4DWB5), MAPG_06041 (A0A0C4E0Z7), MAPG_06512 (A0A0C4E283), MAPG_07022 (A0A0C4E3L6), MAPG_07091 (A0A0C4E3S2), MAPG_07506 (A0A0C4E4V3), MAPG_08997 (A0A0C4E8S8), MAPG_11468 (A0A0C4EFC5), MAPG_11522 (A0A0C4EFH4)

Pathway: protein glycosylation (protein modification) in Magnaporthiopsis poae ATCC 64411.
